Organism: Erythranthe guttata

Inferred computationally, by protein orthology, from the curated rice pathway; names of forms and residue numbers follow that pathway's proteins.

Steps in order:

Step 1: Arginine decarboxylase
Equation: L-Arg → CO2 + AGM
Location: cytosol
Enzyme or catalyst: Homologues of pyridoxal-dependent decarboxylase protein (LOC_OS06G04070.1), arginine decarboxylase activity (EC 4.1.1.19)
Where:
  L-Arg = L-argininium(1+)
  AGM = agmatinium(2+)
  Homologues of pyridoxal-dependent decarboxylase protein (LOC_OS06G04070.1) = any of Migut.N01279.1, Migut.B00171.1
Leads to: step 2

Step 2: Agmatine deiminase
Equation: AGM + H2O → NH3 + N-Carbamoylputrescine
Location: cytosol
Enzyme or catalyst: Migut.J01255.1, agmatine deiminase activity (EC 3.5.3.12)
Leads to: step 3

Step 3: N-carbamoylputrescine amidase
Equation: N-Carbamoylputrescine + H2O → Putrescine + CO2 + NH3
Location: cytosol
Enzyme or catalyst: Migut.N02484.1, N-carbamoylputrescine amidase activity (EC 3.5.1.53)
Where:
  Putrescine = 1,4-butanediammonium
Leads on, in another pathway, to: Spermidine synthase

Members (4): Migut.B00171.1, Migut.J01255.1, Migut.N01279.1, Migut.N02484.1

These steps make up the pathway: Putrescine biosynthesis II
Plant Reactome R-MGU-1119304; GO: obsolete putrescine biosynthetic process from arginine (GO:0033388)

Part of: Amine and polyamine biosynthesis